A KEGG organism pathway
Organism: Methylobacterium fujisawaense (Prokaryotes > Bacteria > Alphaproteobacteria > Methylobacterium)
The steps and any description are KEGG's general ones. This genome's genes are matched to them by orthology.
Only part of this genome's gene assignments is listed here.

## Reactions
L-Methionine => S-Adenosyl-L-methionine. Orthophosphate + Diphosphate + S-Adenosyl-L-methionine <=> ATP + L-Methionine + H2O (R00177, EC 2.5.1.6). Catalysed by S-adenosylmethionine synthetase: metK (ABC766_16430).

The pathway described above: Biosynthesis of various plant secondary metabolites - Methylobacterium fujisawaense
KEGG pathway mfuj00999
Class: Metabolism > Biosynthesis of other secondary metabolites
